L-glutamate biosynthesis via GLT pathway in Plasmodium vinckei petteri

Class: Amino-acid biosynthesis. Proteins placed by automatic annotation (unreviewed entries).

Sub-pathway: L-glutamate from 2-oxoglutarate and L-glutamine (NAD(+) route)
Step 1 of 1: glutamate synthase (NADH) (EC 1.4.1.14). Genes: PVPCR_0801200 (W7AJI8)
  2 L-glutamate + NAD(+) = L-glutamine + 2-oxoglutarate + NADH + H(+) [RHEA:13753]
